Pectin biosynthesis in Salix brachista

Class: Glycan metabolism. Proteins placed by automatic annotation (unreviewed entries).

Other members. Genes: DKX38_030047 (A0A5N5J0Q8), DKX38_029833 (A0A5N5J505), DKX38_027187 (A0A5N5JBE3), DKX38_027091 (A0A5N5JGC4), DKX38_023325 (A0A5N5JKJ1), DKX38_025953 (A0A5N5JU37), DKX38_022579 (A0A5N5K4Z5), DKX38_021385 (A0A5N5K7Q5), DKX38_020864 (A0A5N5KDE4), DKX38_020242 (A0A5N5KIM0), DKX38_018565 (A0A5N5KNC8), DKX38_017858 (A0A5N5KWS3), DKX38_012054 (A0A5N5LMV9), DKX38_009599 (A0A5N5MB42), DKX38_008425 (A0A5N5MT33), DKX38_006159 (A0A5N5N1R2), DKX38_006627 (A0A5N5N2A7), DKX38_006822 (A0A5N5N2W7), DKX38_006003 (A0A5N5N478), DKX38_002917 (A0A5N5NNK4), DKX38_003565 (A0A5N5NR33)
